Chloroalkane and chloroalkene degradation - Stutzerimonas decontaminans
KEGG pathway pstu00625
Organism: Stutzerimonas decontaminans (Prokaryotes > Bacteria > other Gammaproteobacteria > Stutzerimonas)
Genes are placed on KEGG's reference pathway by orthology. The organism may not use every step.
Class: Metabolism > Xenobiotics biodegradation and metabolism

## Reactions
  2-Chloroethanol => Chloroacetaldehyde. 2-Chloroethanol + 2 Ferricytochrome c <=> Chloroacetaldehyde + 2 Ferrocytochrome c + 2 H+ (R05285, EC 1.1.2.8). Catalysed by alcohol dehydrogenase (cytochrome c): UIB01_10620, UIB01_10650.
  trans-3-Chloro-2-propene-1-ol => trans-3-Chloroallyl aldehyde. trans-3-Chloro-2-propene-1-ol + NAD+ <=> trans-3-Chloroallyl aldehyde + NADH + H+ (R05233, EC 1.1.1.1). Catalysed by S-(hydroxymethyl)glutathione dehydrogenase / alcohol dehydrogenase: UIB01_14240; alcohol dehydrogenase, propanol-preferring: UIB01_03815, UIB01_21940.
  cis-3-Chloro-2-propene-1-ol => cis-3-Chloroallyl aldehyde. cis-3-Chloro-2-propene-1-ol + NAD+ <=> cis-3-Chloroallyl aldehyde + NADH + H+ (R05234, EC 1.1.1.1). Catalysed by S-(hydroxymethyl)glutathione dehydrogenase / alcohol dehydrogenase: UIB01_14240; alcohol dehydrogenase, propanol-preferring: UIB01_03815, UIB01_21940.
